Organism: Methanothermococcus okinawensis IH1. Proteins placed by automatic annotation (unreviewed entries).

Member: pyridoxal 5'-phosphate synthase (glutamine hydrolyzing) (EC 4.3.3.6). Genes: pdxS (Metok_0584, F8ALG9)
  aldehydo-D-ribose 5-phosphate + D-glyceraldehyde 3-phosphate + L-glutamine = pyridoxal 5'-phosphate + L-glutamate + phosphate + 3 H2O + H(+) [RHEA:31507]
Member: pyridoxal 5'-phosphate synthase (glutamine hydrolyzing) (EC 4.3.3.6); glutaminase (EC 3.5.1.2). Genes: pdxT (Metok_1560, F8AKJ2)
  aldehydo-D-ribose 5-phosphate + D-glyceraldehyde 3-phosphate + L-glutamine = pyridoxal 5'-phosphate + L-glutamate + phosphate + 3 H2O + H(+) [RHEA:31507]
  L-glutamine + H2O = L-glutamate + NH4(+) [RHEA:15889]

Pathway: pyridoxal 5'-phosphate biosynthesis (cofactor biosynthesis) in Methanothermococcus okinawensis IH1.
